5-phospho-alpha-D-ribose 1-diphosphate biosynthesis in Corynebacterium cystitidis DSM 20524

Class: Metabolic intermediate biosynthesis. Proteins placed by automatic annotation (unreviewed entries).

Sub-pathway: 5-phospho-alpha-D-ribose 1-diphosphate from D-ribose 5-phosphate (route I)
Step 1 of 1: ribose-phosphate diphosphokinase (EC 2.7.6.1). Genes: prs (SAMN05661109_01490, A0A1H9TP36)
  D-ribose 5-phosphate + ATP = 5-phospho-alpha-D-ribose 1-diphosphate + AMP + H(+) [RHEA:15609]
